Exchange and demand reactions in Azonexus hydrophilus DSM 23864
Subsystem of EMBL GEMs Azonexus hydrophilus DSM 23864, a genome-scale metabolic model of Azonexus hydrophilus DSM 23864. It holds 120 reactions.

Boundary reactions, extracellular space, both ways: D-Glucose; H2O; H+; 2-Phosphoglycolate; D-Glycerate 2-phosphate; 3,4-Dihydroxybenzoate; L-Leucine; 3 Hydroxyphenylacetic acid; 3-Methylbutanoic acid; L-alanine-D-glutamate-meso-2,6-diaminoheptanedioate; 3-Phospho-D-glycerate; 4-Hydroxybenzoate; L-Alanine; Chloride; L-alanine-D-glutamate-meso-2,6-diaminoheptanedioate-D-alanine; L-Arabinose; Acetaldehyde; Acetate; Cis-Aconitate; Phosphate; Ammonium; D-Alanyl-D-alanine; L-Asparagine; L-Glutamine; L-Threonine; L-Arginine; Cys-Gly; N-Acetyl-D-glucosamine(anhydrous)N-Acetylmuramic acid; D Arabinose; Fe3+; L-Lysine; L-Aspartate; Arsenite; Arsenate; Potassium; L-Proline; Cellobiose; Methanol; Butyrate (n-C4:0); Benzoate; Calcium; 1,5-Diaminopentane; Citrate; Magnesium; Mn2+; Co2+; Zinc; Succinate; CO2; Core oligosaccharide lipid A; Cu2+; O2; L-Cystathionine; L-Glutamate; Decanoate (n-C10:0); Dodecanoate (n-C12:0); Deoxyribose; Hexadecanoate (n-C16:0); Hexadecenoate (n-C16:1); Octadecanoate (n-C18:0); Octadecenoate (n-C18:1); Tetradecanoate (n-C14:0); Ethanolamine; Ethanol; H2; Fe2+; Enterochelin; Fe-enterobactin; Formamide; D-Fructose; D-Gluconate; D-Glucuronate; Glycolate; Glycerol; 4-Amino-4-deoxy-L-arabinose modified core oligosaccharide lipid A (G. metallireducens, variant 1); Guanine; Hydrogen sulfide; Protoheme; 4-Hydroxyphenylacetate; Hypoxanthine; Hexanoate (n-C6:0); Taurine; Isobutyrate; Isocitrate; L-Isoleucine; Indole; KDO(2)-lipid IV(A); KDO(2)-lipid (A); Melibiose; Molybdate; Nitrogen; Nitrite; Nitrate; Oxaloacetate; Octanoate (n-C8:0); Phenylacetic acid; Propionate (n-C3:0); L-Prolinylglycine; Putrescine; Pyruvate; Sulfate; L-Valine; Raffinose; Spermidine; Salmochelin-S4-Fe-III; Salmochelin-S4; Sulfite; Sulfur; Tetrathionate; Toluene; Thiosulfate; Tetradecenoate (n-C14:1); Uracil; Xanthosine.

Boundary reactions, cytosol, leaves the system: 2-Octaprenyl-6-hydroxyphenol; P-Cresol; 4-Hydroxy-benzyl alcohol; 5'-deoxyribose; Bis-molybdopterin guanine dinucleotide; Lipoate (protein bound).